TRNA-queuosine biosynthesis in Celeribacter ethanolicus

Class: tRNA modification. Proteins placed by automatic annotation (unreviewed entries).

Member: preQ1 synthase (EC 1.7.1.13). Genes: queF (CEW89_16840, A0A291GGE2)
  7-aminomethyl-7-carbaguanine + 2 NADP(+) = 7-cyano-7-carbaguanine + 2 NADPH + 3 H(+) [RHEA:13409]
Member: tRNA-guanosine(34) preQ1 transglycosylase (EC 2.4.2.29). Genes: tgt (CEW89_01600, A0A291GHI5)
  7-aminomethyl-7-carbaguanine + guanosine(34) in tRNA = 7-aminomethyl-7-carbaguanosine(34) in tRNA + guanine [RHEA:24104]
Member: S-adenosylmethionine:tRNA ribosyltransferase-isomerase (EC 2.4.99.17). Genes: queA (CEW89_06795, A0A291GB75)
  7-aminomethyl-7-carbaguanosine(34) in tRNA + S-adenosyl-L-methionine = epoxyqueuosine(34) in tRNA + adenine + L-methionine + 2 H(+) [RHEA:32155]
Member: epoxyqueuosine reductase (EC 1.17.99.6). Genes: queG (CEW89_12500, A0A291GDP6)
  epoxyqueuosine(34) in tRNA + AH2 = queuosine(34) in tRNA + A + H2O [RHEA:32159]
